# Carbon fixation pathways in prokaryotes - Fimbriimonas sp. LA-C6
KEGG pathway fim00720
Organism: Fimbriimonas sp. LA-C6 (Prokaryotes > Bacteria > Armatimonadota > Fimbriimonadales)
The steps and any description are KEGG's general ones. This genome's genes are matched to them by orthology.
Only part of this genome's gene assignments is listed here.
Class: Metabolism > Energy metabolism

[Reactions]
Acetate => Acetyl-CoA. ATP + Acetate + CoA <=> AMP + Diphosphate + Acetyl-CoA (R00235, EC 6.2.1.1). Catalysed by acetyl-CoA synthetase: acs (DWLAC6_13020).
